Organism: Mesorhizobium denitrificans. Proteins placed by automatic annotation (unreviewed entries).

Sub-pathway: AMP from ADP
Step 1 of 1: adenylate kinase (EC 2.7.4.3). Genes: adk (DY251_15730, A0A371XBT2)
  AMP + ATP = 2 ADP [RHEA:12973]

Sub-pathway: AMP from adenine
Step 1 of 1: adenine phosphoribosyltransferase (EC 2.4.2.7). Genes: apt (DY251_10805, A0A371XE25)
  AMP + diphosphate = 5-phospho-alpha-D-ribose 1-diphosphate + adenine [RHEA:16609]

Pathway: AMP biosynthesis via salvage pathway (purine metabolism) in Mesorhizobium denitrificans.
